Organism: Zostera marina
Source: MapMan bin assignment (PLAZA 5.0)

Genes assigned to this bin (3):
- Zosma01g29130
- Zosma04g19210
- Zosma05g02530

MapMan bin: Protein biosynthesis > aminoacyl-tRNA synthetase activities > tryptophan-tRNA ligase
Identifier: 17.2.20
Parent bin: Protein biosynthesis > aminoacyl-tRNA synthetase activities
